Organism: Mus musculus
Source: Rat Genome Database disease ontology annotations
Evidence codes: ISO sequence orthology

Genes annotated directly (1):
- Nup85 (nucleoporin 85): ISO from OMIM; ISO from ClinVar PMID:25741868

Disease: nephrotic syndrome type 17
A familial nephrotic syndrome that has material basis in by homozygous or compound heterozygous mutation in the NUP85 gene on chromosome 17q25.
Identifier: DOID:0080392
Synonyms: NPHS17; NUP85-RELATED CONDITION
Parent terms: is a autosomal recessive disease; is a familial nephrotic syndrome
